A KEGG organism pathway
Organism: Marinomonas foliarum (Prokaryotes > Bacteria > other Gammaproteobacteria > Marinomonas)
Projected from a reference pathway through KEGG orthologs, so not all of it need apply to this organism.

Reaction sequence 1
(1) D-Glucose 1-phosphate => dTDP-glucose. dTTP + D-Glucose 1-phosphate <=> Diphosphate + dTDP-glucose (R02328, EC 2.7.7.24). Catalysed by glucose-1-phosphate thymidylyltransferase: rfbA (JSY38_06605).
(2) dTDP-glucose => dTDP-4-oxo-6-deoxy-D-glucose. dTDP-glucose <=> dTDP-4-oxo-6-deoxy-D-glucose + H2O (R06513, EC 4.2.1.46). Catalysed by dTDP-glucose 4,6-dehydratase: rfbB (JSY38_06610).
(3) dTDP-4-oxo-6-deoxy-D-glucose <=> dTDP-4-dehydro-beta-L-rhamnose (R06514, EC 5.1.3.13). Catalysed by dTDP-4-dehydrorhamnose 3,5-epimerase: rfbC (JSY38_06600).
(4) dTDP-4-dehydro-beta-L-rhamnose => dTDP-L-rhamnose. dTDP-L-rhamnose + NADP+ <=> dTDP-4-dehydro-beta-L-rhamnose + NADPH + H+ (R02777, EC 1.1.1.133). Catalysed by dTDP-4-dehydrorhamnose reductase: rfbD (JSY38_06595), JSY38_13940.

This pathway is Polyketide sugar unit biosynthesis - Marinomonas foliarum.
KEGG pathway mfoi00523
Class: Metabolism > Metabolism of terpenoids and polyketides

Modules complete in this genome
* dTDP-L-Rha biosynthesis, Glc-1P => dTDP-L-Rha (M00793)
